Gut microbiome atlas model msp_0684: Thiamine metabolism
Organism: unclassified Muribaculaceae (metagenomic species pangenome msp_0684)
11 reactions.
The model file names no subsystems; reactions are grouped by the subsystem or pathway that their identifiers have in BiGG, VMH, KEGG or MetaCyc, so a group may be only a fragment of its pathway.

1. 1-Deoxy-D-xylulose-5-phosphate pyruvate-lyase (carboxylating) (rxn03909), EC 2.2.1.7
   Pyruvate + H+ + Glyceraldehyde3-phosphate => CO2 + 1-deoxy-D-xylulose5-phosphate  (cytosol)

2. L-cysteine:[ThiI] sulfurtransferase (rxn07292), EC 2.8.1.7
   L-Cysteine + C15811 <=> L-Alanine + C15812  (cytosol)

3. Thiamin diphosphate phosphohydrolase (rxn00436), EC 3.6.1.15
   H2O + TPP => Phosphate + H+ + Thiamine phosphate  (cytosol)

4. ATP:thiamin-phosphate phosphotransferase (rxn00438), EC 2.7.4.16
   ATP + Thiamine phosphate <=> ADP + TPP  (cytosol)

5. ATP:thiamin pyrophosphotransferase (rxn00437), EC 2.7.4.15, 2.7.6.2
   ATP + TPP <=> ADP + Thiamin triphosphate  (cytosol)

6. thiamin phosphatase, extracellular (rxn01539), EC 3.1.3.-, 3.1.3.2
   H2O + Thiamine phosphate => Phosphate + H+ + Thiamin  (cytosol)

7. ATP:thiamin pyrophosphotransferase (rxn00440), EC 2.7.6.2
   ATP + Thiamin => AMP + TPP  (cytosol)

8. Thiamin hydrolase (rxn01537), EC 3.5.99.2
   H2O + Thiamin => H+ + Toxopyrimidine + 4-Methyl-5--2-hydroxyethyl-thiazole  (cytosol)

9. ATP:4-amino-5-hydroxymethyl-2-methylpyrimidine 5-phosphotransferase (rxn02484), EC 2.7.1.49
   ATP + Toxopyrimidine => ADP + 4-Amino-5-phosphomethyl-2-methylpyrimidine  (cytosol)

10. ATP:4-amino-2-methyl-5-phosphomethylpyrimidine phosphotransferase (rxn03108), EC 2.7.4.7
   ATP + 4-Amino-5-phosphomethyl-2-methylpyrimidine <=> ADP + 4-Amino-2-methyl-5-diphosphomethylpyrimidine  (cytosol)

11. 2-Methyl-4-amino-5-hydroxymethylpyrimidine-diphosphate:4-methyl-5- (rxn02305), EC 2.5.1.3
   H+ + 4-Methyl-5--2-phosphoethyl-thiazole + 4-Amino-2-methyl-5-diphosphomethylpyrimidine <=> PPi + Thiamine phosphate  (cytosol)